EMBL GEMs Shewanella amazonensis SB2B: Anaplerotic Reactions
Organism: Shewanella amazonensis SB2B
7 reactions and 10 genes.
The model file names no subsystems; reactions are grouped by the subsystem or pathway that their identifiers have in BiGG, VMH, KEGG or MetaCyc, so a group may be only a fragment of its pathway.

- Isocitrate -> Glyoxylate + Succinate in the cytosol. Isocitrate lyase (EC 4.1.3.1), encoded by WP_011760492.1.
- Acetyl-CoA + Glyoxylate + H2O -> Coenzyme A + H+ + L-Malate in the cytosol. Malate synthase (EC 2.3.3.9), encoded by WP_011758799.1 or WP_011760493.1.
- L-Malate + Nicotinamide adenine dinucleotide -> CO2 + Nicotinamide adenine dinucleotide - reduced + Pyruvate in the cytosol. Malic enzyme (NAD) (EC 1.1.1.39), encoded by WP_011758568.1 or WP_011760729.1.
- H2O + Diphosphate -> H+ + 2 Phosphate in the cytosol. Inorganic diphosphatase (EC 3.6.1.1), encoded by WP_011758716.1 or WP_011759157.1 or WP_011760125.1.
- H2O + Inorganic triphosphate -> H+ + Phosphate + Diphosphate in the cytosol. Inorganic triphosphatase (EC 3.6.1.25), encoded by WP_011759157.1 or WP_011760125.1.
- CO2 + H2O + Phosphoenolpyruvate -> H+ + Oxaloacetate + Phosphate in the cytosol. Phosphoenolpyruvate carboxylase (EC 4.1.1.31), encoded by WP_011758375.1.
- ATP + Oxaloacetate -> ADP + CO2 + Phosphoenolpyruvate in the cytosol. Phosphoenolpyruvate carboxykinase (EC 4.1.1.49), encoded by WP_011758287.1.